formaldehyde oxidation II (glutathione-dependent)

Organism: Zea mays Il14H
Source: MaizeGDB_E2P2_Il14H E2P2 pathway table (computationally predicted pathway/genome database)

Reaction steps:
1. formaldehyde + glutathione => S-(hydroxymethyl)glutathione (EC 4.4.1.22; RXN-2961; spontaneous)
2. S-(hydroxymethyl)glutathione + NAD(P)+ => S-formylglutathione + NAD(P)H + H+ (EC 1.1.1.284; RXN-2962)
   enzyme: S-(hydroxymethyl)glutathione dehydrogenase, encoded by Zm00028ab055560, Zm00028ab266140
3. S-formylglutathione + H2O => H+ + formate + glutathione (EC 3.1.2.12; S-FORMYLGLUTATHIONE-HYDROLASE-RXN)
   enzyme: S-formylglutathione hydrolase, encoded by Zm00028ab010430, Zm00028ab144840, Zm00028ab373100

Genes (5): Zm00028ab055560, Zm00028ab266140, Zm00028ab010430, Zm00028ab144840, Zm00028ab373100

Identifier: PWY-1801
Synonyms: formaldehyde oxidation II (GSH-dependent)
Pathway class: Formaldehyde Oxidation
Evidence in the reference record: experimental

Summary (from the reference record of this pathway):
This pathway is required for the detoxification of formaldehyde and occurs in both bacteria and eukaryotes. Two enzymes involved in this pathway have been characterized in Arabidopsis thaliana: S-formylglutathione hydrolase [PMID 11888210] and glutathione-dependent formaldehyde dehydrogenase [PMID 8944774, 17087482].
